O-Antigen nucleotide sugar biosynthesis - Fusarium verticillioides
KEGG pathway fvr00541
Organism: Fusarium verticillioides (Eukaryotes > Fungi > Ascomycetes > Sordariomycetes)
Projected from a reference pathway through KEGG orthologs, so not all of it need apply to this organism.
Class: Metabolism > Glycan biosynthesis and metabolism

## UDP-L-Rha biosynthesis, UDP-Glc => UDP-L-Rha (module M01021, partly present)
(1) UDP-glucose => UDP-4-dehydro-6-deoxy-D-glucose. Reaction R00293. No gene is listed for this step.
(2) UDP-4-dehydro-6-deoxy-D-glucose <=> UDP-4-keto-rhamnose (R08704, EC 1.1.1.-, 5.1.3.-). Catalysed by 3,5-epimerase/4-reductase: FVEG_13508.
(3) UDP-4-keto-rhamnose => UDP-L-rhamnose. UDP-4-keto-rhamnose + NADPH + H+ <=> UDP-L-rhamnose + NADP+ (R08705, EC 1.1.1.-). Catalysed by 3,5-epimerase/4-reductase: FVEG_13508.

## Further reactions
* UDP-glucose => UDP-glucuronate. UDP-glucose + H2O + 2 NAD+ <=> UDP-glucuronate + 2 NADH + 2 H+ (R00286, EC 1.1.1.22). Catalysed by UDPglucose 6-dehydrogenase: FVEG_10421.
* GDP-mannose => GDP-4-dehydro-6-deoxy-D-mannose. GDP-mannose <=> GDP-4-dehydro-6-deoxy-D-mannose + H2O (R00888, EC 4.2.1.47). Catalysed by GDPmannose 4,6-dehydratase: FVEG_05785.
* D-Mannose 1-phosphate <=> GDP-mannose. GTP + D-Mannose 1-phosphate <=> Diphosphate + GDP-mannose (R00885, EC 2.7.7.13). Catalysed by mannose-1-phosphate guanylyltransferase: FVEG_01888, FVEG_04268.
* Ferricytochrome b5 => Ferrocytochrome b5. NADH + 2 Ferricytochrome b5 <=> NAD+ + 2 Ferrocytochrome b5 + H+ (R00100, EC 1.6.2.2). Catalysed by cytochrome-b5 reductase: FVEG_00696, FVEG_01721, FVEG_03585, FVEG_05583, FVEG_07620, FVEG_08247, FVEG_13790.
* D-Glucose 1-phosphate <=> UDP-glucose. UTP + D-Glucose 1-phosphate <=> Diphosphate + UDP-glucose (R00289, EC 2.7.7.9). Catalysed by UTP--glucose-1-phosphate uridylyltransferase: FVEG_00978.
* N-Acetyl-alpha-D-glucosamine 1-phosphate => UDP-N-acetyl-alpha-D-glucosamine. UTP + N-Acetyl-alpha-D-glucosamine 1-phosphate <=> Diphosphate + UDP-N-acetyl-alpha-D-glucosamine (R00416, EC 2.7.7.23). Catalysed by UDP-N-acetylglucosamine/UDP-N-acetylgalactosamine diphosphorylase: FVEG_00628.
